Organism: Xenorhabdus szentirmaii DSM 16338. Proteins placed by automatic annotation (unreviewed entries).

Sub-pathway: formate from pyruvate
Step 1 of 1: formate C-acetyltransferase (EC 2.3.1.54). Genes: pflB (XSR1_220009, W1IVU9)
  formate + acetyl-CoA = pyruvate + CoA [RHEA:11844]

Pathway: pyruvate fermentation (fermentation) in Xenorhabdus szentirmaii DSM 16338.
